LPS lipid A biosynthesis in Lacibacter cauensis

Class: Bacterial outer membrane biogenesis. Proteins placed by automatic annotation (unreviewed entries).

Member: UDP-3-O-(3-hydroxymyristoyl)glucosamine N-acyltransferase (EC 2.3.1.191). Genes: lpxD (IQ13_1816, A0A562SRE2)
  a UDP-3-O-[(3R)-3-hydroxyacyl]-alpha-D-glucosamine + a (3R)-hydroxyacyl-[ACP] = a UDP-2-N,3-O-bis[(3R)-3-hydroxyacyl]-alpha-D-glucosamine + holo-[ACP] + H(+) [RHEA:53836]
